Isoquinoline alkaloid biosynthesis in Chlorella ohadii
Subsystem of Chlorella Ohadii GEM (fayazsoleymani/c_ohadii_GEM), a genome-scale metabolic model of Chlorella ohadii. It holds 3 reactions and 1 gene.

1. S-adenosyl-L-methionine:(R)-norreticuline N- methyltransferase
   (R)-norreticuline + S-adenosyl-L-methionine → S-adenosyl-L-homocysteine + (R)-reticuline  (cytoplasm)
   Genes: KAI7836602.1

2. rxn04116
   deacetylipecoside → Demethylalangiside  (cytoplasm)

3. rxn04118
   deacetylisoipecoside → Demethylisoalangiside  (cytoplasm)